Organism: Lachnospira eligens ATCC 27750. Proteins placed by automatic annotation (unreviewed entries).

Sub-pathway: L-valine from pyruvate
Step 1 of 4: acetolactate synthase (EC 2.2.1.6). Genes: EUBELI_01374 (C4Z1K8), EUBELI_00763 (C4Z567)
  2 pyruvate + H(+) = (2S)-2-acetolactate + CO2 [RHEA:25249]
Step 2 of 4: ketol-acid reductoisomerase (NADP(+)) (EC 1.1.1.86); ketol-acid reductoisomerase [NAD(P)(+)] (EC 1.1.1.383). Genes: ilvC (EUBELI_01373, C4Z1K7)
  (2R)-2,3-dihydroxy-3-methylbutanoate + NADP(+) = (2S)-2-acetolactate + NADPH + H(+) [RHEA:22068]
  (2R,3R)-2,3-dihydroxy-3-methylpentanoate + NADP(+) = (S)-2-ethyl-2-hydroxy-3-oxobutanoate + NADPH + H(+) [RHEA:13493]
Step 4 of 4: branched-chain-amino-acid transaminase (EC 2.6.1.42). Genes: EUBELI_01912 (C4Z4L2)
  L-valine + 2-oxoglutarate = 3-methyl-2-oxobutanoate + L-glutamate [RHEA:24813]
  L-leucine + 2-oxoglutarate = 4-methyl-2-oxopentanoate + L-glutamate [RHEA:18321]
  L-isoleucine + 2-oxoglutarate = (S)-3-methyl-2-oxopentanoate + L-glutamate [RHEA:24801]

Pathway: L-valine biosynthesis (amino-acid biosynthesis) in Lachnospira eligens ATCC 27750.
